Target: Lce1i
Organism: Mus musculus (translated from human by orthology)
Identifier: Q9D6P5

Regulation collected from pathway and interaction resources:
1. Tp53 (Cellular tumor antigen p53) regulates transcription of Lce1i [HOCOMOCO, PAZAR, DoRothEA confidence C; PMID 21394211]
2. Binding partners, no direction known: Adamtsl4 [HuRI, IntAct; PMID 25416956, 32296183]; Hoxa1 [HuRI, IntAct; PMID 25416956, 29892012, 31515488, 32296183]; Krtap1-3 [HuRI, IntAct; PMID 27107012, 32296183]; Krtap1-5 [HuRI, IntAct; PMID 27107012, 32296183]; Krtap10-10 [HuRI, IntAct; PMID 25416956, 29892012, 32296183]; Krtap10-20 [HuRI, IntAct; PMID 25416956, 29892012, 32296183]; Krtap10-21 [HuRI, IntAct; PMID 25416956, 29892012, 32296183]; Krtap10-22 [HuRI, IntAct; PMID 25416956, 29892012, 32296183]; Krtap10-23 [HuRI, IntAct; PMID 25416956, 29892012, 32296183]; Krtap10-24 [HuRI, IntAct; PMID 25416956, 29892012, 32296183]; Krtap10-25 [HuRI, IntAct; PMID 25416956, 29892012, 32296183]; Krtap10-26 [HuRI, IntAct; PMID 25416956, 29892012, 32296183]; Krtap10-27 [HuRI, IntAct; PMID 25416956, 29892012, 32296183]; Krtap10-28 [HuRI, IntAct; PMID 25416956, 29892012, 32296183]; Krtap10-29 [HuRI, IntAct; PMID 25416956, 29892012, 32296183]; Krtap10-30 [HuRI, IntAct; PMID 25416956, 29892012, 32296183]; Krtap10-31 [HuRI, IntAct; PMID 25416956, 29892012, 32296183]; Krtap10-32 [HuRI, IntAct; PMID 25416956, 29892012, 32296183]; Krtap10-33 [HuRI, IntAct; PMID 25416956, 29892012, 32296183]; Krtap10-34 [HuRI, IntAct; PMID 25416956, 29892012, 32296183]; Krtap10-4 [HuRI, IntAct; PMID 25416956, 29892012, 32296183]; Krtap12-1 [HuRI, IntAct; PMID 32296183]; Krtap12-20 [HuRI, IntAct; PMID 32296183]; Krtap12-21 [HuRI, IntAct; PMID 32296183]; Krtap12-22 [HuRI, IntAct; PMID 32296183]; Krtap12-23 [HuRI, IntAct; PMID 32296183]; Krtap3-2 [HuRI, IntAct; PMID 25416956, 29892012, 31515488, 32296183]; Krtap4-13 [HuRI, IntAct; PMID 25416956, 29892012, 32296183]; Krtap4-2 [HuRI, IntAct; PMID 25416956, 29892012, 32296183]; Krtap4-24 [HuRI, IntAct; PMID 25416956, 29892012, 32296183]
3. Binding partners, no direction known: Krtap4-25 [HuRI, IntAct; PMID 25416956, 29892012, 32296183]; Krtap4-26 [HuRI, IntAct; PMID 25416956, 29892012, 32296183]; Krtap4-6 [HuRI, IntAct; PMID 25416956, 29892012, 32296183]; Krtap4-7 [HuRI, IntAct; PMID 25416956, 29892012, 32296183]; Krtap5-20 [HuRI, IntAct; PMID 25416956, 29892012, 31515488, 32296183]; Krtap5-21 [HuRI, IntAct; PMID 25416956, 29892012, 31515488, 32296183]; Krtap5-24 [HuRI, IntAct; PMID 25416956, 29892012, 31515488, 32296183]; Krtap5-25 [HuRI, IntAct; PMID 25416956, 29892012, 31515488, 32296183]; Krtap5-4 [HuRI, IntAct; PMID 25416956, 29892012, 31515488, 32296183]; Krtap5-5 [HuRI, IntAct; PMID 25416956, 29892012, 31515488, 32296183]; Krtap9-1 [HuRI, IntAct; PMID 25416956, 29892012, 32296183]; Krtap9-20 [HuRI, IntAct; PMID 25416956, 29892012, 32296183]; Krtap9-21 [HuRI, IntAct; PMID 25416956, 29892012, 32296183]; Krtap9-22 [HuRI, IntAct; PMID 25416956, 29892012, 32296183]; Krtap9-3 [HuRI, IntAct; PMID 27107012, 32296183]